Glutamate metabolism in Aquaspirillum serpens DSM 68
Subsystem of EMBL GEMs Aquaspirillum serpens DSM 68, a genome-scale metabolic model of Aquaspirillum serpens DSM 68. It holds 7 reactions and 11 genes.
The model file names no subsystems; reactions are grouped by the subsystem or pathway that their identifiers have in BiGG, VMH, KEGG or MetaCyc, so a group may be only a fragment of its pathway.

1. Glutaminase (GLUNpp), EC 6.3.5.5
   L-Glutamine + H2O → L-Glutamate + Ammonium  (periplasm)
   Genes: WP_081642670.1

2. Glutamine synthetase (GLNS), EC 6.3.1.2
   ATP + L-Glutamate + Ammonium → ADP + L-Glutamine + H+ + Phosphate  (cytosol)
   Genes: WP_022652531.1 or WP_022653476.1

3. Glutaminase (GLUN), EC 6.3.5.5
   L-Glutamine + H2O → L-Glutamate + Ammonium  (cytosol)
   Genes: WP_022654274.1

4. Glutamate Decarboxylase (GLUDC), EC 4.1.1.15
   L-Glutamate + H+ → 4-Aminobutanoate + CO2  (cytosol)
   Genes: WP_022653989.1

5. Glutamate dehydrogenase  NAD (GLUDxi), EC 1.4.1.4
   L-Glutamate + H2O + NAD+ → 2-Oxoglutarate + H+ + NADH + Ammonium  (cytosol)
   Genes: WP_022654068.1

6. Glutamate dehydrogenase (NADP) (GLUDy), EC 1.4.1.4
   L-Glutamate + H2O + NADP+ ⇌ 2-Oxoglutarate + H+ + NADPH + Ammonium  (cytosol)
   Genes: WP_022653906.1

7. Glutamate synthase (NADPH) (GLUSy), EC 1.4.1.13
   2-Oxoglutarate + L-Glutamine + H+ + NADPH → 2 L-Glutamate + NADP+  (cytosol)
   Genes: (WP_022653378.1 and WP_027405180.1) or (WP_022654118.1 and WP_022654119.1)